UDP-alpha-D-glucuronate biosynthesis in Alloiococcus otitis ATCC 51267

Class: Nucleotide-sugar biosynthesis. Proteins placed by automatic annotation (unreviewed entries).

Sub-pathway: UDP-alpha-D-glucuronate from UDP-alpha-D-glucose
Step 1 of 1: UDP-glucose 6-dehydrogenase (EC 1.1.1.22). Genes: HMPREF9698_01308 (K9EQ18)
  UDP-alpha-D-glucose + 2 NAD(+) + H2O = UDP-alpha-D-glucuronate + 2 NADH + 3 H(+) [RHEA:23596]
